EMBL GEMs Pseudoruegeria sabulilitoris GJMS 35: Fructose and mannose metabolism
Organism: Pseudoruegeria sabulilitoris GJMS 35
4 reactions and 5 genes.
The model file names no subsystems; reactions are grouped by the subsystem or pathway that their identifiers have in BiGG, VMH, KEGG or MetaCyc, so a group may be only a fragment of its pathway.

- D-Fructose 1-phosphate ⇌ Dihydroxyacetone phosphate + D-Glyceraldehyde in the cytosol. D Fructose 1 phosphate D glyceraldehyde 3 phosphate lyase (EC 4.1.2.13), encoded by WP_068311233.1 or WP_068317426.1 or WP_068318059.1.
- GTP + H+ + D-Mannose 1-phosphate → GDP-D-mannose + Diphosphate in the cytosol. Mannose 1 phosphate guanylyltransferase (EC 2.7.7.13), encoded by WP_068307802.1.
- H+ [extracellular space] + L-Rhamnose [extracellular space] → H+ [cytosol] + L-Rhamnose [cytosol]. L-rhamnose transport via proton symport, no gene assigned.
- NAD+ + D-Sorbitol → D-Fructose + H+ + NADH in the cytosol. D sorbitol dehydrogenase  D fructose producing (EC 1.1.1.15), encoded by WP_068310027.1.

Genes: WP_068311233.1, WP_068317426.1, WP_068318059.1, WP_068307802.1, WP_068310027.1